benzoyl-β-D-glucopyranose biosynthesis

Organism: Malus domestica
Source: MdomesticaCyc enzyme list, placed on PMN pathways by enzyme name (computationally predicted pathway/genome database)

Reaction steps:
1. benzoate + UDP-α-D-glucose => benzoyl-β-D-glucopyranose + UDP (EC 2.4.1; RXN-11660)
   enzyme: UDP-glucose: benzoate glucosyltransferase, encoded by MD02G1003300, MD15G1146500, MD15G1146700

Genes (3): MD02G1003300, MD15G1146500, MD15G1146700

Identifier: PWY-7468
Synonyms: benzoyl-β-D-glucose biosynthesis
Pathway class: Phenylpropanoid Derivative Biosynthesis
Linked pathways: benzoate -> benzoate biosynthesis I (CoA-dependent, β-oxidative)
Evidence in the reference record: experimental
References: PMID 16995908, 22639586, 21876149, 21443624, 20835386, 10536024, 15148404, 20040536, 23532069, 23258535

Summary (from the reference record of this pathway):
Avenacins are triterpene glucosides which act as phytoalexins and allelopathic agents conferring resistance against soil-borne pathogens and influencing the development of close neighbors [PMID 10536024, 16995908]. The occurrence of the phytoalexic avenacins appears to be restricted to the genus Avena which is an expression of a highly specialized defense biochemistry. In general, triterpenes are valued compounds with a wide range of commercial applications and because of that in the focus of metabolic engineering. One of the major goals is to re-introduce lost traits of resistance into cultivated crops [PMID 22639586]. As a general rule genes in plant biochemical pathways, unlike bacterial biochemical pathways, have been regarded as unlinked. However, the avenacin biosynthesis appears to be carried out by an avenacin biosynthetic gene cluster which implies a high degree of coordination regarding avenacin synthesis, transport and sequestration, all of which must be precisely orchestrated in time and space between different cell organelles and compartments [PMID 21876149, 15148404, 21443624, 20040536]. The formation of benzoyl-β-D-glucopyranose (this pathway) as acyl-donor is critical for the biosynthesis of avenacin A-2 (see avenacin A-2 biosynthesis) and the other benzoate acylated avenacin, i.e. avenacin B-2. It has been demonstrated that the C-21 acylation of the avenacin skeleton is pivotal for the biological activity of this antimicrobial agent [PMID 20835386]. The glucosylation of benzoate is catalyzed by two glucosyltransferases, SAD10 (UGT74H5) and UGT74H6 which are capable to glucosylate both anthranilate and benzoate. SAD10 appears to be included in the avenacin biosynthetic gene cluster but UGT74H6, although catalyzing the same reaction, albeit with lower efficiency, may have other or additional biochemical functions in Avena [PMID 23258535]. Co-expression of three SAD gens, i.e. SAD9 (anthranilate N-methyltransferase), SAD10 (N-methylanthranilate glucosyltransferase) and SAD7 (des-acyl avenacin A acyltransferase) demonstrated that those SAD genes are involved in consecutive steps of the acylation of avenacin and that a loss of any of them resulted in enhanced disease susceptibility of the respective mutant [PMID 23532069].
